D-alanine biosynthesis in Larkinella rosea

Class: Amino-acid biosynthesis. Proteins placed by automatic annotation (unreviewed entries).

Sub-pathway: D-alanine from L-alanine
Step 1 of 1: alanine racemase (EC 5.1.1.1). Genes: EHT25_20160 (A0A3P1BNP2)
  L-alanine = D-alanine [RHEA:20249]
